One carbon pool by folate - Verticillium dahliae
KEGG pathway vda00670
Organism: Verticillium dahliae (Eukaryotes > Fungi > Ascomycetes > Sordariomycetes)
Genes are placed on KEGG's reference pathway by orthology. The organism may not use every step.
Class: Metabolism > Metabolism of cofactors and vitamins

C1-unit interconversion, eukaryotes (module M00141, complete in this genome)
Step 1: Tetrahydrofolate <=> 5,10-Methylenetetrahydrofolate. 5,10-Methylenetetrahydrofolate + Glycine + H2O <=> Tetrahydrofolate + L-Serine (R00945, EC 2.1.2.1). Catalysed by glycine hydroxymethyltransferase: VDAG_00824, VDAG_06689.
Step 2: 5,10-Methylenetetrahydrofolate <=> 5,10-Methenyltetrahydrofolate. 5,10-Methylenetetrahydrofolate + NADP+ <=> 5,10-Methenyltetrahydrofolate + NADPH (R01220, EC 1.5.1.5). Catalysed by methylenetetrahydrofolate dehydrogenase (NADP+) / methenyltetrahydrofolate cyclohydrolase / formyltetrahydrofolate synthetase: VDAG_01520. Alternatively: 5,10-Methylenetetrahydrofolate + NAD+ <=> 5,10-Methenyltetrahydrofolate + NADH (R01218, EC 1.5.1.15). Catalysed by methylenetetrahydrofolate dehydrogenase (NAD+): VDAG_03276.
Step 3: 5,10-Methenyltetrahydrofolate <=> 10-Formyltetrahydrofolate. 5,10-Methenyltetrahydrofolate + H2O <=> 10-Formyltetrahydrofolate + H+ (R01655, EC 3.5.4.9). Catalysed by methylenetetrahydrofolate dehydrogenase (NADP+) / methenyltetrahydrofolate cyclohydrolase / formyltetrahydrofolate synthetase: VDAG_01520.
Step 4: 10-Formyltetrahydrofolate <=> Tetrahydrofolate. Tetrahydrofolate + Formate + ATP <=> ADP + Orthophosphate + 10-Formyltetrahydrofolate (R00943, EC 6.3.4.3). Catalysed by methylenetetrahydrofolate dehydrogenase (NADP+) / methenyltetrahydrofolate cyclohydrolase / formyltetrahydrofolate synthetase: VDAG_01520.

Methionine degradation (module M00035, partly present)
Step 1: L-Methionine => S-Adenosyl-L-methionine. Orthophosphate + Diphosphate + S-Adenosyl-L-methionine <=> ATP + L-Methionine + H2O (R00177, EC 2.5.1.6). Catalysed by S-adenosylmethionine synthetase: VDAG_03272.
Step 2: S-Adenosyl-L-methionine => S-Adenosyl-L-homocysteine. S-Adenosyl-L-methionine + DNA cytosine <=> S-Adenosyl-L-homocysteine + 5-Methylcytosine in DNA (R04858, EC 2.1.1.37). Catalysed by DNA (cytosine-5)-methyltransferase 1: VDAG_00829, VDAG_01783.
Step 3: S-Adenosyl-L-homocysteine => L-Homocysteine. S-Adenosyl-L-homocysteine + H2O <=> Adenosine + L-Homocysteine (R00192, EC 3.13.2.1). Catalysed by adenosylhomocysteinase: VDAG_07814.
Step 4: L-Serine + L-Homocysteine => L-Cystathionine. Reaction R01290. No gene is listed for this step.

Further reactions
  L-Cystathionine => L-Cysteine. L-Cystathionine + H2O <=> L-Cysteine + Ammonia + 2-Oxobutanoate (R01001, EC 4.4.1.1). Catalysed by cystathionine gamma-lyase: VDAG_03307.
  Betaine aldehyde => Betaine. Betaine aldehyde + NAD+ + H2O <=> Betaine + NADH + 2 H+ (R02565, EC 1.2.1.8). Catalysed by betaine-aldehyde dehydrogenase: VDAG_09592.
  Betaine aldehyde => Betaine. Betaine aldehyde + NADP+ + H2O <=> Betaine + NADPH + 2 H+ (R02566, EC 1.2.1.8). Catalysed by betaine-aldehyde dehydrogenase: VDAG_09592.
  Tetrahydrofolate + N,N-Dimethylglycine => 5,10-Methylenetetrahydrofolate + Sarcosine. N,N-Dimethylglycine + Tetrahydrofolate + Oxygen <=> Sarcosine + 5,10-Methylenetetrahydrofolate + Hydrogen peroxide (R01564, EC 1.5.3.10). Catalysed by dimethylglycine oxidase: VDAG_05053.
  Tetrahydrofolate <=> 5,10-Methylenetetrahydrofolate. [Protein]-S8-aminomethyldihydrolipoyllysine + Tetrahydrofolate <=> Dihydrolipoylprotein + 5,10-Methylenetetrahydrofolate + Ammonia (R04125, EC 2.1.2.10). Catalysed by glycine cleavage system T protein (aminomethyltransferase): VDAG_08790.
  5,10-Methylenetetrahydrofolate => 5-Methyltetrahydrofolate. 5-Methyltetrahydrofolate + NADP+ <=> 5,10-Methylenetetrahydrofolate + NADPH + H+ (R01224, EC 1.5.1.53). Catalysed by methylenetetrahydrofolate reductase (NADPH): VDAG_00463, VDAG_08410.
  5,10-Methylenetetrahydrofolate <=> Dihydrofolate. dUMP + 5,10-Methylenetetrahydrofolate <=> Dihydrofolate + dTMP (R02101, EC 2.1.1.45). Catalysed by thymidylate synthase: VDAG_09895.
  Dihydrofolate <=> Tetrahydrofolate. Tetrahydrofolate + NAD+ <=> Dihydrofolate + NADH + H+ (R00936, EC 1.5.1.3). Catalysed by dihydrofolate reductase: VDAG_06417.
  Dihydrofolate <=> Tetrahydrofolate. Tetrahydrofolate + NADP+ <=> Dihydrofolate + NADPH + H+ (R00939, EC 1.5.1.3). Catalysed by dihydrofolate reductase: VDAG_06417.
  5,10-Methenyltetrahydrofolate => Folinic acid. Folinic acid <=> 5,10-Methenyltetrahydrofolate + H2O (R02300, EC 2.1.2.10). Catalysed by glycine cleavage system T protein (aminomethyltransferase): VDAG_08790.
  Folinic acid => 5,10-Methenyltetrahydrofolate. ATP + Folinic acid + H+ <=> ADP + Orthophosphate + 5,10-Methenyltetrahydrofolate (R02301, EC 6.3.3.2). Catalysed by 5-formyltetrahydrofolate cyclo-ligase: VDAG_00400.
  5,10-Methenyltetrahydrofolate => Tetrahydrofolate. 5'-Phosphoribosylglycinamide + 5,10-Methenyltetrahydrofolate + H2O <=> 5'-Phosphoribosyl-N-formylglycinamide + Tetrahydrofolate (R04326, EC 2.1.2.2). Catalysed by phosphoribosylglycinamide formyltransferase: VDAG_02344.
  10-Formyltetrahydrofolate => Tetrahydrofolate. 10-Formyltetrahydrofolate + H2O <=> Formate + Tetrahydrofolate (R00944, EC 3.5.1.10). Catalysed by formyltetrahydrofolate deformylase: VDAG_09704.
  10-Formyltetrahydrofolate <=> Tetrahydrofolate. 10-Formyltetrahydrofolate + 5'-Phosphoribosylglycinamide <=> Tetrahydrofolate + 5'-Phosphoribosyl-N-formylglycinamide (R04325, EC 2.1.2.2). Catalysed by phosphoribosylglycinamide formyltransferase: VDAG_02344.
  10-Formyltetrahydrofolate <=> Tetrahydrofolate. 10-Formyltetrahydrofolate + 1-(5'-Phosphoribosyl)-5-amino-4-imidazolecarboxamide <=> Tetrahydrofolate + 1-(5'-Phosphoribosyl)-5-formamido-4-imidazolecarboxamide (R04560, EC 2.1.2.3). Catalysed by phosphoribosylaminoimidazolecarboxamide formyltransferase / IMP cyclohydrolase: VDAG_04441.
  L-Homocysteine => L-Methionine. S-Methyl-L-methionine + L-Homocysteine <=> 2 L-Methionine (R11063, EC 2.1.1.10). Catalysed by homocysteine S-methyltransferase: VDAG_02929.
  Folate => Tetrahydrofolate. Tetrahydrofolate + 2 NAD+ <=> Folate + 2 NADH + 2 H+ (R00937, EC 1.5.1.3). Catalysed by dihydrofolate reductase: VDAG_06417.
  Folate => Tetrahydrofolate. Tetrahydrofolate + 2 NADP+ <=> Folate + 2 NADPH + 2 H+ (R00940, EC 1.5.1.3). Catalysed by dihydrofolate reductase: VDAG_06417.
  Folate <=> Dihydrofolate. Dihydrofolate + NAD+ <=> Folate + NADH + H+ (R02235, EC 1.5.1.3). Catalysed by dihydrofolate reductase: VDAG_06417.
  Folate <=> Dihydrofolate. Dihydrofolate + NADP+ <=> Folate + NADPH + H+ (R02236, EC 1.5.1.3). Catalysed by dihydrofolate reductase: VDAG_06417.

Other genes on the map
  VDAG_02727: glycine dehydrogenase [K00281; EC 1.4.4.2]
  VDAG_09433: dihydrolipoyl dehydrogenase [K00382; EC 1.8.1.4]
  VDAG_03667: cysteine synthase

Modules complete in this genome
  C1-unit interconversion, eukaryotes (M00141)
  Glycine cleavage system (M00621)
